Pyruvate fermentation in Blautia argi

Class: Fermentation. Proteins placed by automatic annotation (unreviewed entries).

Sub-pathway: formate from pyruvate
Step 1 of 1: formate C-acetyltransferase (EC 2.3.1.54). Genes: pflB (DQQ01_10720, A0A2Z4UC99)
  formate + acetyl-CoA = pyruvate + CoA [RHEA:11844]
